EMBL GEMs Micromonospora purpureochromogenes DSM 43821: Aromatic Compound degradation
Organism: Micromonospora purpureochromogenes DSM 43821
5 reactions and 3 genes.
The model file names no subsystems; reactions are grouped by the subsystem or pathway that their identifiers have in BiGG, VMH, KEGG or MetaCyc, so a group may be only a fragment of its pathway.

1. Benzyl alcohol dehydrogenase (BZALDH), EC 1.1.1.90
   NAD+ + Benzyl alcohol <=> H+ + NADH + Benzaldehyde  (cytosol)
   Genes: WP_088960214.1

2. Benzaldehyde dehydrogenase (BZDH), EC 1.2.1.29
   H2O + NAD+ + Benzaldehyde => 2 H+ + NADH + Benzoate  (cytosol)
   Genes: WP_088964856.1

3. Succinyl:benzoate CoA transferase (SUCBZT1)
   4 H+ + Succinyl-CoA + Benzoate <=> Succinate + Benzoyl-CoA  (cytosol)
   Genes: WP_088963344.1

4. Succinyl:4-hydroxybenzoate CoA transferase (SUCBZT2)
   4-Hydroxybenzoate + Succinyl-CoA <=> Succinate + 4 hydroxybenoyl CoA  (cytosol)
   Genes: WP_088963344.1

5. VNDH 2 (VNDH_2), EC 1.2.1.64
   H2O + NAD+ + 4-Hydroxybenzaldehyde => 4-Hydroxybenzoate + 2 H+ + NADH  (cytosol)
   Genes: WP_088964856.1